A KEGG organism pathway
Organism: Chryseobacterium gallinarum (Prokaryotes > Bacteria > Bacteroidota > Chryseobacterium)
Genes are placed on KEGG's reference pathway by orthology. The organism may not use every step.

[Reaction sequence 1 (genes listed for only part of it)]
Step 1: Propanoyl-CoA => (S)-Methylmalonyl-CoA. Reaction R01859. No gene is listed for this step.
Step 2: (S)-Methylmalonyl-CoA <=> (R)-Methylmalonyl-CoA. (R)-Methylmalonyl-CoA <=> (S)-Methylmalonyl-CoA (R02765, EC 5.1.99.1). Catalysed by methylmalonyl-CoA/ethylmalonyl-CoA epimerase: OK18_11570.
Step 3: (R)-Methylmalonyl-CoA <=> Succinyl-CoA (R00833, EC 5.4.99.2). Catalysed by methylmalonyl-CoA mutase: OK18_06750, OK18_18620.

[Further reactions]
(Z)-But-2-ene-1,2,3-tricarboxylate <=> (2S,3R)-3-Hydroxybutane-1,2,3-tricarboxylate. (2S,3R)-3-Hydroxybutane-1,2,3-tricarboxylate <=> (Z)-But-2-ene-1,2,3-tricarboxylate + H2O (R04425, EC 4.2.1.99). Catalysed by aconitate hydratase 2 / 2-methylisocitrate dehydratase: OK18_06445; aconitate hydratase A / 2-methylisocitrate dehydratase: OK18_06450.
(2S,3R)-3-Hydroxybutane-1,2,3-tricarboxylate <=> Succinate. (2S,3R)-3-Hydroxybutane-1,2,3-tricarboxylate <=> Pyruvate + Succinate (R00409, EC 4.1.3.30). Catalysed by isocitrate/methylisocitrate lyase: OK18_03180.
Propanoyl-CoA <=> Propionyladenylate. Propionyladenylate + CoA <=> AMP + Propanoyl-CoA (R00926, EC 6.2.1.1, 6.2.1.17). Catalysed by acetyl-CoA synthetase: OK18_15645; propionyl-CoA synthetase: prpE (OK18_15650).
Propionyladenylate <=> Propanoate. ATP + Propanoate <=> Diphosphate + Propionyladenylate (R01354, EC 6.2.1.1, 6.2.1.17). Catalysed by acetyl-CoA synthetase: OK18_15645; propionyl-CoA synthetase: prpE.
Thiamin diphosphate + 2-Oxobutanoate => 2-(alpha-Hydroxypropyl)thiamine diphosphate. 2-Oxobutanoate + Thiamin diphosphate <=> 2-(alpha-Hydroxypropyl)thiamine diphosphate + CO2 (R10996, EC 1.2.4.4). Catalysed by 2-oxoisovalerate dehydrogenase E1 component: OK18_14135.
2-(alpha-Hydroxypropyl)thiamine diphosphate + Enzyme N6-(lipoyl)lysine <=> Enzyme N6-(S-propyldihydrolipoyl)lysine + Thiamin diphosphate (R10997, EC 1.2.4.4). Catalysed by 2-oxoisovalerate dehydrogenase E1 component: OK18_14135.
Enzyme N6-(dihydrolipoyl)lysine => Enzyme N6-(lipoyl)lysine. Enzyme N6-(dihydrolipoyl)lysine + NAD+ <=> Enzyme N6-(lipoyl)lysine + NADH + H+ (R07618, EC 1.8.1.4). Catalysed by dihydrolipoyl dehydrogenase: OK18_00075, OK18_19280.
Acetyl-CoA => Malonyl-CoA. ATP + Acetyl-CoA + HCO3- <=> ADP + Orthophosphate + Malonyl-CoA (R00742, EC 6.4.1.2). Catalysed by acetyl-CoA carboxylase, biotin carboxylase subunit: OK18_05565; acetyl-CoA carboxylase carboxyl transferase subunit alpha: OK18_05640; acetyl-CoA carboxylase carboxyl transferase subunit beta: OK18_08010; acetyl-CoA carboxylase biotin carboxyl carrier protein: OK18_05560.
Succinate <=> Succinyl-CoA. ATP + Succinate + CoA <=> ADP + Orthophosphate + Succinyl-CoA (R00405, EC 6.2.1.5). Catalysed by succinyl-CoA synthetase alpha subunit: OK18_02495; succinyl-CoA synthetase beta subunit: sucC (OK18_03790).
Methylglyoxal => Hydroxyacetone. Methylglyoxal + NADPH + H+ <=> Hydroxyacetone + NADP+ (R02528, EC 1.1.1.-). Catalysed by NADP-dependent alcohol dehydrogenase: OK18_15460.

The pathway described above: Propanoate metabolism - Chryseobacterium gallinarum
KEGG pathway cgn00640
Class: Metabolism > Carbohydrate metabolism
